Phospholipid metabolism in Martelella endophytica

Class: Lipid metabolism. Proteins placed by automatic annotation (unreviewed entries).

Member: acyl phosphate:glycerol-3-phosphate acyltransferase (EC 2.3.1.275). Genes: plsY (TM49_21445, A0A0D5LWW7)
  an acyl phosphate + sn-glycerol 3-phosphate = a 1-acyl-sn-glycero-3-phosphate + phosphate [RHEA:34075]
Member: phosphate acyltransferase (EC 2.3.1.274). Genes: plsX (TM49_21540, A0A0D5LXB0)
  a fatty acyl-[ACP] + phosphate = an acyl phosphate + holo-[ACP] [RHEA:42292]
